FMN biosynthesis in Komagataeibacter europaeus

Class: Cofactor biosynthesis. Proteins placed by automatic annotation (unreviewed entries).

Sub-pathway: FMN from riboflavin (ATP route)
Step 1 of 1: riboflavin kinase (EC 2.7.1.26); FAD synthase (EC 2.7.7.2). Genes: ribF (KOEU_19310, A0A0M0EGY8)
  riboflavin + ATP = FMN + ADP + H(+) [RHEA:14357]
  FMN + ATP + H(+) = FAD + diphosphate [RHEA:17237]
